Organism: Brachybacterium faecium DSM 4810. Proteins placed by automatic annotation (unreviewed entries).

Member: glycine hydroxymethyltransferase (EC 2.1.2.1). Genes: glyA (Bfae_21370, C7MED7)
  (6R)-5,10-methylene-5,6,7,8-tetrahydrofolate + glycine + H2O = (6S)-5,6,7,8-tetrahydrofolate + L-serine [RHEA:15481]
Member: methylenetetrahydrofolate reductase (NADH) (EC 1.5.1.54); methylenetetrahydrofolate reductase [NAD(P)H] (EC 1.5.1.20). Genes: Bfae_19720 (C7MDX6), Bfae_02690 (C7MG28)
  (6S)-5-methyl-5,6,7,8-tetrahydrofolate + NAD(+) = (6R)-5,10-methylene-5,6,7,8-tetrahydrofolate + NADH + H(+) [RHEA:19821]
Member: formate--tetrahydrofolate ligase (EC 6.3.4.3). Genes: fhs (Bfae_25140, C7MG63)
  (6S)-5,6,7,8-tetrahydrofolate + formate + ATP = (6R)-10-formyltetrahydrofolate + ADP + phosphate [RHEA:20221]
Member: methenyltetrahydrofolate cyclohydrolase (EC 3.5.4.9); methylenetetrahydrofolate dehydrogenase (NADP(+)) (EC 1.5.1.5). Genes: folD (Bfae_21360, C7MED6)
  (6R)-5,10-methenyltetrahydrofolate + H2O = (6R)-10-formyltetrahydrofolate + H(+) [RHEA:23700]
  (6R)-5,10-methylene-5,6,7,8-tetrahydrofolate + NADP(+) = (6R)-5,10-methenyltetrahydrofolate + NADPH [RHEA:22812]

Pathway: tetrahydrofolate interconversion (one-carbon metabolism) in Brachybacterium faecium DSM 4810.
